Pentose phosphate pathway in Herbaspirillum huttiense 1147
Subsystem of AGORA2 Herbaspirillum huttiense 1147, a genome-scale metabolic model of Herbaspirillum huttiense 1147, version 2.01. It holds 25 reactions and 29 genes.
Reactions are grouped by the subsystem they have in other AGORA2 strains.

1. 5-dehydro-D-gluconate reductase, EC 1.1.1.69
   5-Dehydro-D-gluconate + H+ + NADPH ⇌ D-gluconate + NADP+  (cytoplasm)
   Genes: Herbaspirillum_huttiense_1147__.RAST.CDS.3019
   MetaNetX MNXR7181

2. gluconate 2-dehydrogenase (acceptor), EC 1.1.99.3
   FAD + D-gluconate → 2-Dehydro-D-gluconate + FADH2  (cytoplasm)
   Genes: Herbaspirillum_huttiense_1147__.RAST.CDS.3259 or Herbaspirillum_huttiense_1147__.RAST.CDS.1951 or Herbaspirillum_huttiense_1147__.RAST.CDS.3345 or Herbaspirillum_huttiense_1147__.RAST.CDS.3258 or Herbaspirillum_huttiense_1147__.RAST.CDS.1952 or Herbaspirillum_huttiense_1147__.RAST.CDS.3344 or Herbaspirillum_huttiense_1147__.RAST.CDS.3346 or Herbaspirillum_huttiense_1147__.RAST.CDS.3260 or Herbaspirillum_huttiense_1147__.RAST.CDS.1950
   MetaNetX MNXR82947

3. D-Glucono-1,5-lactone lactonohydrolase, EC 3.1.1.17
   Gluconolactone + H2O ⇌ D-gluconate + H+  (cytoplasm)
   Genes: Herbaspirillum_huttiense_1147__.RAST.CDS.3240 or Herbaspirillum_huttiense_1147__.RAST.CDS.2116 or Herbaspirillum_huttiense_1147__.RAST.CDS.1321
   MetaNetX MNXR5689

4. gluconokinase, EC 2.7.1.12
   ATP + D-gluconate → 6-Phospho-D-gluconate + ADP + H+  (cytoplasm)
   Genes: Herbaspirillum_huttiense_1147__.RAST.CDS.3020
   Rhea 19436; KEGG R01737; MetaNetX MNXR100390

5. 6-phosphogluconate dehydratase, EC 4.2.1.12
   6-Phospho-D-gluconate → 2-Dehydro-3-deoxy-D-gluconate 6-phosphate + H2O  (cytoplasm)
   Genes: Herbaspirillum_huttiense_1147__.RAST.CDS.3012
   MetaNetX MNXR1874

6. 2-dehydro-3-deoxy-phosphogluconate aldolase, EC 4.1.2.14
   2-Dehydro-3-deoxy-D-gluconate 6-phosphate → Glyceraldehyde 3-phosphate + Pyruvate  (cytoplasm)

7. Transaldolase, EC 2.2.1.2
   Glyceraldehyde 3-phosphate + Sedoheptulose 7-phosphate ⇌ D-Erythrose 4-phosphate + D-Fructose 6-phosphate  (cytoplasm)
   Genes: Herbaspirillum_huttiense_1147__.RAST.CDS.3016
   KEGG R01827; MetaNetX MNXR104715

8. Sedoheptulose 1,7-bisphosphate D-glyceraldehyde-3-phosphate-lyase, EC 4.1.2.13
   Sedoheptulose 1,7-bisphosphate ⇌ Dihydroxyacetone phosphate + D-Erythrose 4-phosphate  (cytoplasm)
   Genes: Herbaspirillum_huttiense_1147__.RAST.CDS.4289
   MetaNetX MNXR2186

9. Transketolase, EC 2.2.1.1
   D-Erythrose 4-phosphate + D-xylulose 5-phosphate(2-) ⇌ D-Fructose 6-phosphate + Glyceraldehyde 3-phosphate  (cytoplasm)
   Genes: Herbaspirillum_huttiense_1147__.RAST.CDS.3878 or Herbaspirillum_huttiense_1147__.RAST.CDS.3006 or Herbaspirillum_huttiense_1147__.RAST.CDS.3005
   KEGG R01830; MetaNetX MNXR104869

10. Transketolase, EC 2.2.1.1
   alpha-D-Ribose 5-phosphate + D-xylulose 5-phosphate(2-) ⇌ Glyceraldehyde 3-phosphate + Sedoheptulose 7-phosphate  (cytoplasm)
   Genes: Herbaspirillum_huttiense_1147__.RAST.CDS.3878 or Herbaspirillum_huttiense_1147__.RAST.CDS.3006 or Herbaspirillum_huttiense_1147__.RAST.CDS.3005
   MetaNetX MNXR104868

11. arabinose isomerase, EC 5.3.1.3
   D-Arabinose ⇌ D-ribulose  (cytoplasm)

12. D-Ribulokinase, EC 2.7.1.47
   ATP + D-ribulose → ADP + H+ + D-ribulose 5-phosphate(2-)  (cytoplasm)

13. Ribulose 5-Phosphate 3-Epimerase, EC 5.1.3.1
   D-ribulose 5-phosphate(2-) ⇌ D-xylulose 5-phosphate(2-)  (cytoplasm)
   Genes: Herbaspirillum_huttiense_1147__.RAST.CDS.4502
   KEGG R01529; MetaNetX MNXR104083

14. Ribose-5-Phosphate Isomerase, EC 5.3.1.6
   alpha-D-Ribose 5-phosphate ⇌ D-ribulose 5-phosphate(2-)  (cytoplasm)
   Genes: Herbaspirillum_huttiense_1147__.RAST.CDS.2100
   MetaNetX MNXR104084

15. Deoxyribokinase, EC 2.7.1.15
   ATP + 2-deoxy-D-ribose → 2-deoxy-D-ribose 5-phosphate(2-) + ADP + H+  (cytoplasm)
   Genes: Herbaspirillum_huttiense_1147__.RAST.CDS.698
   Rhea 30874; KEGG R02750; MetaNetX MNXR97781

16. beta-D-Glucose-6-phosphateNADP+ 1-oxoreductase, EC 1.1.1.49
   beta-D-glucose 6-phosphate + NADP+ ⇌ 6-phospho-D-glucono-1,5-lactone + H+ + NADPH  (cytoplasm)
   Genes: Herbaspirillum_huttiense_1147__.RAST.CDS.3014
   MetaNetX MNXR2456

17. glucose 6-phosphate dehydrogenase
   D-Glucose 6-phosphate + NADP+ → 6-phospho-D-glucono-1,5-lactone + H+ + NADPH  (cytoplasm)
   Genes: Herbaspirillum_huttiense_1147__.RAST.CDS.3014

18. Glucose dehydrogenase (ubiquinone-8 as acceptor), periplasmatic
   D-glucose [periplasm] + H2O [periplasm] + Ubiquinone-8 [cytoplasm] → D-gluconate [periplasm] + H+ [periplasm] + Ubiquinol-8 [cytoplasm]

19. L-idonate 5-dehydrogenase, EC 1.1.1.264
   5-Dehydro-D-gluconate + H+ + NADH ⇌ L-Idonate + NAD+  (cytoplasm)
   Genes: Herbaspirillum_huttiense_1147__.RAST.CDS.3018
   MetaNetX MNXR21918

20. L-indonate 5-dehydrogenase (NADP), EC 1.1.1.264
   5-Dehydro-D-gluconate + H+ + NADPH → L-Idonate + NADP+  (cytoplasm)
   Genes: Herbaspirillum_huttiense_1147__.RAST.CDS.3018
   MetaNetX MNXR6719

21. Ribokinase, EC 2.7.1.15
   ATP + D-ribose → ADP + H+ + alpha-D-Ribose 5-phosphate  (cytoplasm)
   Genes: Herbaspirillum_huttiense_1147__.RAST.CDS.698
   MetaNetX MNXR103431

22. Phosphoribosylpyrophosphate Synthetase, EC 2.7.6.1
   ATP + alpha-D-Ribose 5-phosphate ⇌ AMP + H+ + 5-Phospho-alpha-D-ribose 1-diphosphate  (cytoplasm)
   Genes: Herbaspirillum_huttiense_1147__.RAST.CDS.4473
   MetaNetX MNXR103215

23. L-ribulokinase (L-ribulose), EC 2.7.1.16
   ATP + L-Ribulose → ADP + H+ + L-Ribulose 5-phosphate  (cytoplasm)
   MetaNetX MNXR5448

24. Xylitol Dehydrogenase (D-Xyulose-Forming), EC 1.1.1.9
   NAD+ + xylitol ⇌ H+ + NADH + D-xylulose  (cytoplasm)
   Genes: Herbaspirillum_huttiense_1147__.RAST.CDS.2037
   MetaNetX MNXR84426

25. Xylulokinase, EC 2.7.1.17
   ATP + D-xylulose → ADP + H+ + D-xylulose 5-phosphate(2-)  (cytoplasm)
   Genes: Herbaspirillum_huttiense_1147__.RAST.CDS.2040 or Herbaspirillum_huttiense_1147__.RAST.CDS.3761
   KEGG R01639; MetaNetX MNXR105255